UDP-alpha-D-xylose biosynthesis in Actinidia rufa

Class: Nucleotide-sugar biosynthesis. Proteins placed by automatic annotation (unreviewed entries).

Sub-pathway: UDP-alpha-D-xylose from UDP-alpha-D-glucuronate
Step 1 of 1: UDP-glucuronate decarboxylase (EC 4.1.1.35). Genes: Acr_00g0020650 (A0A7J0DDV5)
  UDP-alpha-D-glucuronate + H(+) = UDP-alpha-D-xylose + CO2 [RHEA:23916]

Not placed at a step:
Other members. Genes: Acr_00g0051570 (A0A7J0DL09), Acr_00g0051580 (A0A7J0DLH0), Acr_00g0064750 (A0A7J0DRG8), Acr_13g0001120 (A0A7J0FJ50), Acr_13g0001040 (A0A7J0FJF3), Acr_21g0008030 (A0A7J0GHH8), Acr_22g0004510 (A0A7J0GJS4), Acr_23g0021210 (A0A7J0GSF8), Acr_24g0010900 (A0A7J0GVM6), Acr_28g0001150 (A0A7J0H8H8)
